A KEGG organism pathway
Organism: Candidatus Nitrosopumilus sediminis (Prokaryotes > Archaea > Nitrososphaerota > Nitrosopumilus)
Derived from the reference map by orthology, which does not show that the pathway is active here.

## Genes
* NSED_01130: glycosyl transferase family protein [K02851; EC 2.7.8.33, 2.7.8.35]

This pathway is Exopolysaccharide biosynthesis - Candidatus Nitrosopumilus sediminis.
KEGG pathway nir00543
Class: Metabolism > Glycan biosynthesis and metabolism
